Path2Models BMID000000140610: Purine metabolism
Organism: Schizophyllum commune (strain H4-8 / FGSC 9210)
75 reactions and 83 genes.
The model assigns no subsystems; reactions are grouped by the KEGG pathway of their KEGG reaction, so a group may be only a fragment of its pathway. Arrows are two-way because the pipeline did not curate directions.

1. ATP:pyruvate 2-O-phosphotransferase, EC 2.7.1.40
   pyruvate + ATP <-> H(+) + ADP + phosphoenolpyruvate  (intracellular)
   Genes: SCHCODRAFT_02612068 [SCHCODRAFT_73013] or SCHCODRAFT_02606654 [SCHCODRAFT_74436]
   KEGG R00200

2. GTP:pyruvate 2-O-phosphotransferase, EC 2.7.1.40
   H(+) + pyruvate + GTP <-> H(+) + GDP(2-) + phosphoenolpyruvate  (intracellular)
   Genes: SCHCODRAFT_02612068 [SCHCODRAFT_73013] or SCHCODRAFT_02606654 [SCHCODRAFT_74436]
   KEGG R00430

3. 2'-Deoxyguanosine 5'-diphosphate:oxidized-thioredoxin 2'-oxidoreductase, EC 1.17.4.1
   thioredoxin + GDP(2-) <-> thioredoxin disulfide + H2O + dGDP  (intracellular)
   Genes: SCHCODRAFT_02580814 [SCHCODRAFT_57055] or SCHCODRAFT_02616627 [SCHCODRAFT_75631] or SCHCODRAFT_01174574 [SCHCODRAFT_83117]
   KEGG R02019

4. ATP:dGMP phosphotransferase, EC 2.7.4.12, 2.7.4.8
   dGDP + ADP <-> ATP + dGMP(2-)  (intracellular)
   Genes: SCHCODRAFT_02617853 [SCHCODRAFT_67167]
   KEGG R02090

5. 2'-Deoxyguanosine 5'-triphosphate diphosphohydrolase, EC 3.5.4.25, 3.6.1.-, 3.6.1.19, 3.6.1.23, 3.6.1.55, 3.6.1.56
   H2O + dGTP(3-) <-> H(+) + diphosphate(3-) + dGMP(2-)  (intracellular)
   Genes: SCHCODRAFT_02537871 [SCHCODRAFT_83727]
   KEGG R01855

6. 5-phosphoribosylamine:diphosphate phospho-alpha-D-ribosyltransferase (glutamate-amidating), EC 2.4.2.14
   H2O + L-glutamine zwitterion + 5-phosphoribosyl diphosphate <-> diphosphate(3-) + 5-phosphonato-D-ribosylaminium(1-) + L-glutamate  (intracellular)
   Genes: SCHCODRAFT_02682546 [SCHCODRAFT_81451]
   KEGG R01072

7. Xanthosine-5'-phosphate:L-glutamine amido-ligase (AMP-forming), EC 6.3.4.1, 6.3.5.2
   H2O + 5'-xanthylate(2-) + ATP + L-glutamine zwitterion <-> 2 H(+) + diphosphate(3-) + GMP(3-) + AMP + L-glutamate  (intracellular)
   Genes: SCHCODRAFT_02625318 [SCHCODRAFT_76806]
   KEGG R01231

8. 5'-Phosphoribosylformylglycinamide:L-glutamine amido-ligase (ADP-forming), EC 6.3.5.3
   H2O + ATP + L-glutamine zwitterion + N(2)-formyl-N(1)-(5-phospho-D-ribosyl)glycinamide(2-) <-> H(+) + 2-(Formamido)-N1-(5-prime-phosphoribosyl)acetamidine + ADP + L-glutamate + phosphate  (intracellular)
   Genes: SCHCODRAFT_02633208 [SCHCODRAFT_77935]
   KEGG R04463

9. 2-(Formamido)-N1-(5-phosphoribosyl)acetamidine cyclo-ligase (ADP-forming), EC 6.3.3.1
   H(+) + ATP + 2-(Formamido)-N1-(5-prime-phosphoribosyl)acetamidine <-> H(+) + 5-amino-1-(5-phosphonato-D-ribosyl)imidazol-3-ium + ADP + phosphate  (intracellular)
   Genes: SCHCODRAFT_02610442 [SCHCODRAFT_49871]
   KEGG R04208

10. 1-(5-phospho-D-ribosyl)-5-amino-4-imidazolecarboxylate carboxy-lyase, EC 4.1.1.21
   2 H(+) + 5-amino-1-(5-phosphonato-D-ribosyl)imidazole-4-carboxylate <-> CO(2) + 5-amino-1-(5-phosphonato-D-ribosyl)imidazol-3-ium  (intracellular)
   Genes: SCHCODRAFT_02496475 [SCHCODRAFT_76354]
   KEGG R04209

11. Urea amidohydrolase, EC 3.5.1.5
   2 H(+) + urea + H2O <-> CO(2) + 2 NH4(+)  (intracellular)
   Genes: SCHCODRAFT_02633738 [SCHCODRAFT_16734]
   KEGG R00131

12. AMP aminohydrolase, EC 3.5.4.17, 3.5.4.6
   H(+) + AMP + H2O <-> IMP(2-) + NH4(+)  (intracellular)
   Genes: SCHCODRAFT_02616532 [SCHCODRAFT_66959]
   KEGG R00181

13. IMP:L-aspartate ligase (GDP-forming), EC 6.3.4.4
   H(+) + IMP(2-) + L-aspartate(1-) + GTP <-> 2 H(+) + GDP(2-) + N(6)-(1,2-dicarboxylatoethyl)-AMP(4-) + phosphate  (intracellular)
   Genes: SCHCODRAFT_02608728 [SCHCODRAFT_73898]
   KEGG R01135

14. N6-(1,2-dicarboxyethyl)AMP AMP-lyase (fumarate-forming), EC 4.3.2.2
   AMP + fumarate(2-) <-> N(6)-(1,2-dicarboxylatoethyl)-AMP(4-)  (intracellular)
   Genes: SCHCODRAFT_02752257 [SCHCODRAFT_60311]
   KEGG R01083

15. ATP:GMP phosphotransferase, EC 2.7.4.8
   H(+) + GMP(3-) + ATP <-> GDP(2-) + ADP  (intracellular)
   Genes: SCHCODRAFT_02617853 [SCHCODRAFT_67167]
   KEGG R00332

16. ATP:GDP phosphotransferase, EC 2.7.4.6, 2.7.4.8
   H(+) + GTP + ADP <-> ATP + GDP(2-)  (intracellular)
   Genes: SCHCODRAFT_02606654 [SCHCODRAFT_74436] or SCHCODRAFT_02612068 [SCHCODRAFT_73013]
   KEGG R00330

17. IMP:NAD+ oxidoreductase, EC 1.1.1.205
   H(+) + NADH(2-) + 5'-xanthylate(2-) <-> IMP(2-) + H2O + NAD(+)  (intracellular)
   Genes: SCHCODRAFT_02638776 [SCHCODRAFT_70336]
   KEGG R01130

18. Inosine 5'-triphosphate pyrophosphohydrolase, EC 3.6.1.-, 3.6.1.19, 3.6.1.8
   H2O + ITP(3-) <-> H(+) + diphosphate(3-) + IMP(2-)  (intracellular)
   Genes: SCHCODRAFT_02537871 [SCHCODRAFT_83727]
   KEGG R00720

19. IMP 1,2-hydrolase (decyclizing), EC 2.1.2.3, 3.5.4.10
   IMP(2-) + H2O <-> 5-formamido-1-(5-phospho-D-ribosyl)imidazole-4-carboxamide(2-)  (intracellular)
   Genes: SCHCODRAFT_02665579 [SCHCODRAFT_67367]
   KEGG R01127

20. 10-Formyltetrahydrofolate:5'-phosphoribosyl-5-amino-4-imidazolecarboxamide formyltransferase, EC 2.1.2.3
   10-formyltetrahydrofolate(2-) + 5-amino-1-(5-phospho-D-ribosyl)imidazole-4-carboxamide(2-) <-> 5-formamido-1-(5-phospho-D-ribosyl)imidazole-4-carboxamide(2-) + (6S)-5,6,7,8-tetrahydrofolate  (intracellular)
   Genes: SCHCODRAFT_02665579 [SCHCODRAFT_67367] or SCHCODRAFT_02493363 [SCHCODRAFT_53128] or SCHCODRAFT_02607767 [SCHCODRAFT_81176]
   KEGG R04560

21. 5-formaminoimidazole-4-carboxamide-1-beta-D-ribofuranosyl 5'-monophosphate synthetase, EC 6.3.4.-
   ATP + 5-amino-1-(5-phospho-D-ribosyl)imidazole-4-carboxamide(2-) + formate <-> 5-formamido-1-(5-phospho-D-ribosyl)imidazole-4-carboxamide(2-) + ADP + phosphate  (intracellular)
   Genes: SCHCODRAFT_02665579 [SCHCODRAFT_67367]
   KEGG R06975

22. 10-Formyltetrahydrofolate:5'-phosphoribosylglycinamide formyltransferase, EC 2.1.2.2
   H(+) + N(2)-formyl-N(1)-(5-phospho-D-ribosyl)glycinamide(2-) + (6S)-5,6,7,8-tetrahydrofolate <-> 10-formyltetrahydrofolate(2-) + N(1)-(5-phospho-D-ribosyl)glycinamide(1-)  (intracellular)
   Genes: SCHCODRAFT_02493363 [SCHCODRAFT_53128] or SCHCODRAFT_02665579 [SCHCODRAFT_67367] or SCHCODRAFT_02607767 [SCHCODRAFT_81176]
   KEGG R04325

23. 5-Phospho-D-ribosylamine:glycine ligase (ADP-forming), EC 6.3.4.13
   H(+) + N(1)-(5-phospho-D-ribosyl)glycinamide(1-) + ADP + phosphate <-> glycine + ATP + 5-phosphonato-D-ribosylaminium(1-)  (intracellular)
   Genes: SCHCODRAFT_02610442 [SCHCODRAFT_49871]
   KEGG R04144

24. ATP diphosphate-lyase (cyclizing; 3',5'-cyclic-AMP-forming), EC 4.6.1.1
   ATP <-> diphosphate(3-) + 3',5'-cyclic AMP(1-)  (intracellular)
   Genes: SCHCODRAFT_02510338 [SCHCODRAFT_77962]
   KEGG R00089

25. adenosine 3',5'-phosphate 5'-nucleotidohydrolase, EC 3.1.4.17, 3.1.4.53
   H2O + 3',5'-cyclic AMP(1-) <-> H(+) + AMP  (intracellular)
   Genes: SCHCODRAFT_02607053 [SCHCODRAFT_105393]
   KEGG R00191

26. ATP:polynucleotide adenylyltransferase, EC 2.7.7.19, 2.7.7.48, 2.7.7.6
   ATP + A 3'-phosphopolynucleotide <-> diphosphate(3-) + A 3'-phosphopolynucleotide  (intracellular)
   Genes: SCHCODRAFT_02610358 [SCHCODRAFT_104322] or SCHCODRAFT_02639030 [SCHCODRAFT_112774] or SCHCODRAFT_02623118 [SCHCODRAFT_12868] or SCHCODRAFT_014169 [SCHCODRAFT_14169] or SCHCODRAFT_016308 [SCHCODRAFT_16308] or SCHCODRAFT_02681137 [SCHCODRAFT_17522] or SCHCODRAFT_02609885 [SCHCODRAFT_231786] or SCHCODRAFT_02620320 [SCHCODRAFT_234509] or SCHCODRAFT_02055254 [SCHCODRAFT_237070] or SCHCODRAFT_02483929 [SCHCODRAFT_34544] or SCHCODRAFT_02691301 [SCHCODRAFT_39441] or SCHCODRAFT_02575395 [SCHCODRAFT_45907] or SCHCODRAFT_02667187 [SCHCODRAFT_46068] or SCHCODRAFT_02608999 [SCHCODRAFT_48804] or SCHCODRAFT_02496082 [SCHCODRAFT_54037] or SCHCODRAFT_02699242 [SCHCODRAFT_54491] or SCHCODRAFT_02627153 [SCHCODRAFT_55942] or SCHCODRAFT_01107091 [SCHCODRAFT_61335] or SCHCODRAFT_02609938 [SCHCODRAFT_64989] or SCHCODRAFT_02645875 [SCHCODRAFT_71335] or SCHCODRAFT_073589 [SCHCODRAFT_73589] or SCHCODRAFT_02622382 [SCHCODRAFT_80314] or SCHCODRAFT_02609130 [SCHCODRAFT_81059] or SCHCODRAFT_02637967 [SCHCODRAFT_83062] or SCHCODRAFT_02638635 [SCHCODRAFT_83253] or SCHCODRAFT_02623624 [SCHCODRAFT_9862]
   KEGG R00435

27. GTP:RNA guanylyltransferase (DNA-directed), EC 2.7.7.48, 2.7.7.6
   A 3'-phosphopolynucleotide + GTP <-> diphosphate(3-) + A 3'-phosphopolynucleotide  (intracellular)
   Genes: SCHCODRAFT_02610358 [SCHCODRAFT_104322] or SCHCODRAFT_02639030 [SCHCODRAFT_112774] or SCHCODRAFT_02623118 [SCHCODRAFT_12868] or SCHCODRAFT_014169 [SCHCODRAFT_14169] or SCHCODRAFT_016308 [SCHCODRAFT_16308] or SCHCODRAFT_02681137 [SCHCODRAFT_17522] or SCHCODRAFT_02609885 [SCHCODRAFT_231786] or SCHCODRAFT_02620320 [SCHCODRAFT_234509] or SCHCODRAFT_02055254 [SCHCODRAFT_237070] or SCHCODRAFT_02483929 [SCHCODRAFT_34544] or SCHCODRAFT_02691301 [SCHCODRAFT_39441] or SCHCODRAFT_02575395 [SCHCODRAFT_45907] or SCHCODRAFT_02667187 [SCHCODRAFT_46068] or SCHCODRAFT_02608999 [SCHCODRAFT_48804] or SCHCODRAFT_02496082 [SCHCODRAFT_54037] or SCHCODRAFT_02699242 [SCHCODRAFT_54491] or SCHCODRAFT_02627153 [SCHCODRAFT_55942] or SCHCODRAFT_01107091 [SCHCODRAFT_61335] or SCHCODRAFT_02609938 [SCHCODRAFT_64989] or SCHCODRAFT_02645875 [SCHCODRAFT_71335] or SCHCODRAFT_073589 [SCHCODRAFT_73589] or SCHCODRAFT_02622382 [SCHCODRAFT_80314] or SCHCODRAFT_02609130 [SCHCODRAFT_81059] or SCHCODRAFT_02637967 [SCHCODRAFT_83062] or SCHCODRAFT_02638635 [SCHCODRAFT_83253] or SCHCODRAFT_02623624 [SCHCODRAFT_9862]
   KEGG R00441

28. Deoxyadenosine 5'-triphosphate:DNA deoxynucleotidyltransferase (DNA-directed), EC 2.7.7.7
   diphosphate(3-) + DNA <-> dATP + DNA  (intracellular)
   Genes: SCHCODRAFT_02695026 [SCHCODRAFT_105719] or SCHCODRAFT_02614728 [SCHCODRAFT_106756] or SCHCODRAFT_02619854 [SCHCODRAFT_108383] or SCHCODRAFT_02569047 [SCHCODRAFT_233383] or SCHCODRAFT_02619041 [SCHCODRAFT_234262] or SCHCODRAFT_02500804 [SCHCODRAFT_47682] or SCHCODRAFT_02495802 [SCHCODRAFT_53958] or SCHCODRAFT_02572448 [SCHCODRAFT_67364] or SCHCODRAFT_02695343 [SCHCODRAFT_74334] or SCHCODRAFT_02535361 [SCHCODRAFT_81939] or SCHCODRAFT_02695242 [SCHCODRAFT_84485] or SCHCODRAFT_02503565 [SCHCODRAFT_67730] or SCHCODRAFT_02744535 [SCHCODRAFT_80794]
   KEGG R00375

29. ATP:dADP phosphotransferase, EC 2.7.4.6
   ATP + dADP <-> dATP + ADP  (intracellular)
   Genes: SCHCODRAFT_02606654 [SCHCODRAFT_74436] or SCHCODRAFT_02612068 [SCHCODRAFT_73013]
   KEGG R01137

30. dATP:pyruvate 2-O-phosphotransferase, EC 2.7.1.40
   pyruvate + dATP <-> H(+) + dADP + phosphoenolpyruvate  (intracellular)
   Genes: SCHCODRAFT_02612068 [SCHCODRAFT_73013] or SCHCODRAFT_02606654 [SCHCODRAFT_74436]
   KEGG R01138

31. 2'-Deoxyadenosine 5'-diphosphate:oxidized-thioredoxin 2'-oxidoreductase, EC 1.17.4.1
   thioredoxin + ADP <-> thioredoxin disulfide + H2O + dADP  (intracellular)
   Genes: SCHCODRAFT_02580814 [SCHCODRAFT_57055] or SCHCODRAFT_02616627 [SCHCODRAFT_75631] or SCHCODRAFT_01174574 [SCHCODRAFT_83117]
   KEGG R02017

32. ATP:dAMP phosphotransferase, EC 2.7.4.11, 2.7.4.3
   dADP + ADP <-> ATP + dAMP  (intracellular)
   Genes: SCHCODRAFT_02604428 [SCHCODRAFT_84658]
   KEGG R01547

33. dGTP:pyruvate 2-O-phosphotransferase, EC 2.7.1.40
   pyruvate + dGTP(3-) <-> H(+) + dGDP + phosphoenolpyruvate  (intracellular)
   Genes: SCHCODRAFT_02612068 [SCHCODRAFT_73013] or SCHCODRAFT_02606654 [SCHCODRAFT_74436]
   KEGG R01858

34. ATP:dGDP phosphotransferase, EC 2.7.4.6
   H(+) + ATP + dGDP <-> dGTP(3-) + ADP  (intracellular)
   Genes: SCHCODRAFT_02606654 [SCHCODRAFT_74436] or SCHCODRAFT_02612068 [SCHCODRAFT_73013]
   KEGG R01857

35. Deoxyguanosine 5'-triphosphate:DNA deoxynucleotidyltransferase (DNA-directed), EC 2.7.7.7
   diphosphate(3-) + DNA <-> dGTP(3-) + DNA  (intracellular)
   Genes: SCHCODRAFT_02695026 [SCHCODRAFT_105719] or SCHCODRAFT_02614728 [SCHCODRAFT_106756] or SCHCODRAFT_02619854 [SCHCODRAFT_108383] or SCHCODRAFT_02569047 [SCHCODRAFT_233383] or SCHCODRAFT_02619041 [SCHCODRAFT_234262] or SCHCODRAFT_02500804 [SCHCODRAFT_47682] or SCHCODRAFT_02495802 [SCHCODRAFT_53958] or SCHCODRAFT_02572448 [SCHCODRAFT_67364] or SCHCODRAFT_02695343 [SCHCODRAFT_74334] or SCHCODRAFT_02535361 [SCHCODRAFT_81939] or SCHCODRAFT_02695242 [SCHCODRAFT_84485] or SCHCODRAFT_02503565 [SCHCODRAFT_67730] or SCHCODRAFT_02744535 [SCHCODRAFT_80794]
   KEGG R00376

36. AMP:diphosphate phospho-D-ribosyltransferase, EC 2.4.2.7, 2.4.2.8
   adenine + 5-phosphoribosyl diphosphate <-> diphosphate(3-) + AMP  (intracellular)
   Genes: SCHCODRAFT_02575803 [SCHCODRAFT_45740]
   KEGG R00190

37. Xanthosine-5'-phosphate:ammonia ligase (AMP-forming), EC 6.3.4.1, 6.3.5.2
   2 H(+) + diphosphate(3-) + GMP(3-) + AMP <-> NH4(+) + 5'-xanthylate(2-) + ATP  (intracellular)
   Genes: SCHCODRAFT_02625318 [SCHCODRAFT_76806]
   KEGG R01230

38. Deoxyadenosine aminohydrolase, EC 3.5.4.17, 3.5.4.4
   H(+) + H2O + 2'-deoxyadenosine <-> NH4(+) + 2'-deoxyinosine  (intracellular)
   Genes: SCHCODRAFT_02686132 [SCHCODRAFT_54614]
   KEGG R02556

39. Deoxyinosine:orthophosphate ribosyltransferase, EC 2.4.2.1, 2.4.2.4
   hypoxanthine + 2-deoxy-alpha-D-ribose 1-phosphate(2-) <-> phosphate + 2'-deoxyinosine  (intracellular)
   Genes: SCHCODRAFT_02540180 [SCHCODRAFT_43498]
   KEGG R02748

40. Adenosine aminohydrolase, EC 3.5.4.4
   H(+) + H2O + adenosine <-> NH4(+) + inosine  (intracellular)
   Genes: SCHCODRAFT_02686132 [SCHCODRAFT_54614]
   KEGG R01560

41. inosine:phosphate alpha-D-ribosyltransferase, EC 2.4.2.1, 2.4.2.15, 2.4.2.44
   hypoxanthine + alpha-D-ribose 1-phosphate(2-) <-> inosine + phosphate  (intracellular)
   Genes: SCHCODRAFT_02540180 [SCHCODRAFT_43498]
   KEGG R01863

42. Guanine aminohydrolase, EC 3.5.4.3
   H(+) + H2O + guanine <-> NH4(+) + 9H-xanthine  (intracellular)
   Genes: SCHCODRAFT_02661193 [SCHCODRAFT_81437]
   KEGG R01676

43. Xanthosine:orthophosphate ribosyltransferase, EC 2.4.2.-, 2.4.2.1
   9H-xanthine + alpha-D-ribose 1-phosphate(2-) <-> xanthosine + phosphate  (intracellular)
   Genes: SCHCODRAFT_02540180 [SCHCODRAFT_43498]
   KEGG R02297

44. XTP pyrophosphohydrolase, EC 3.6.1.-, 3.6.1.19
   H(+) + diphosphate(3-) + 5'-xanthylate(2-) <-> XTP(3-) + H2O  (intracellular)
   Genes: SCHCODRAFT_02537871 [SCHCODRAFT_83727]
   KEGG R02720

45. ATP:sulfate adenylyltransferase, EC 2.7.7.4
   H(+) + ATP + sulfate <-> diphosphate(3-) + adenosine 5'-phosphosulfate  (intracellular)
   Genes: SCHCODRAFT_02632420 [SCHCODRAFT_82656]
   KEGG R00529

46. APS:ATP adenylyltransferase, EC 2.7.7.53
   P(1),P(4)-bis(5'-adenosyl) tetraphosphate(4-) + sulfate <-> adenosine 5'-phosphosulfate + ATP  (intracellular)
   Genes: SCHCODRAFT_02632216 [SCHCODRAFT_68939]
   KEGG R01618

47. ATP:adenylylsulfate 3'-phosphotransferase, EC 2.7.1.25
   H(+) + 3'-phosphoadenosine-5'-phosphosulfate + ADP <-> adenosine 5'-phosphosulfate + ATP  (intracellular)
   Genes: SCHCODRAFT_02632832 [SCHCODRAFT_11526] or SCHCODRAFT_02723410 [SCHCODRAFT_259039] or SCHCODRAFT_02669086 [SCHCODRAFT_68271]
   KEGG R00509

48. GTP diphosphohydrolase (diphosphate-forming), EC 3.5.4.25, 3.6.1.19, 3.6.1.55, 3.6.1.8, 3.6.1.9
   H2O + GTP <-> H(+) + diphosphate(3-) + GMP(3-)  (intracellular)
   Genes: SCHCODRAFT_02537871 [SCHCODRAFT_83727]
   KEGG R00426

49. Guanosine 3',5'-cyclic phosphate 5'-nucleotidohydrolase, EC 3.1.4.17, 3.1.4.35
   H2O + 3',5'-cyclic GMP(1-) <-> H(+) + GMP(3-)  (intracellular)
   Genes: SCHCODRAFT_02607053 [SCHCODRAFT_105393]
   KEGG R01234

50. GMP:diphosphate 5-phospho-alpha-D-ribosyltransferase, EC 2.4.2.22, 2.4.2.7, 2.4.2.8
   guanine + 5-phosphoribosyl diphosphate <-> diphosphate(3-) + GMP(3-)  (intracellular)
   Genes: SCHCODRAFT_02575803 [SCHCODRAFT_45740]
   KEGG R01229

51. 2'-Deoxyinosine-5'-triphosphate pyrophosphohydrolase, EC 3.6.1.-, 3.6.1.19
   dITP + H2O <-> H(+) + diphosphate(3-) + dIMP  (intracellular)
   Genes: SCHCODRAFT_02537871 [SCHCODRAFT_83727]
   KEGG R03531

52. GTP diphosphate-lyase (cyclizing; 3',5'-cyclic-GMP-forming), EC 4.6.1.1, 4.6.1.2
   diphosphate(3-) + 3',5'-cyclic GMP(1-) <-> GTP  (intracellular)
   Genes: SCHCODRAFT_02510338 [SCHCODRAFT_77962]
   KEGG R00434

53. 1-(5'-Phosphoribosyl)-5-amino-4-imidazolecarboxamide:pyrophosphate phosphoribosyltransferase, EC 2.4.2.7
   5-phosphoribosyl diphosphate + 5-amino-4-imidazolecarboxyamide <-> diphosphate(3-) + 5-amino-1-(5-phospho-D-ribosyl)imidazole-4-carboxamide(2-)  (intracellular)
   Genes: SCHCODRAFT_02575803 [SCHCODRAFT_45740]
   KEGG R04378

54. 1-(5'-Phosphoribosyl)-5-amino-4-(N-succinocarboxamide)-imidazole AMP-lyase, EC 4.3.2.2
   (2S)-2-[5-amino-1-(5-O-phosphonato-beta-D-ribosyl)imidazole-4-carboxamido]succinate <-> 5-amino-1-(5-phospho-D-ribosyl)imidazole-4-carboxamide(2-) + fumarate(2-)  (intracellular)
   Genes: SCHCODRAFT_02752257 [SCHCODRAFT_60311]
   KEGG R04559

55. ATP:D-ribose-5-phosphate diphosphotransferase, EC 2.7.6.1
   H(+) + AMP + 5-phosphoribosyl diphosphate <-> ATP + D-ribose 5-phosphate  (intracellular)
   Genes: SCHCODRAFT_02611581 [SCHCODRAFT_13474] or SCHCODRAFT_02674141 [SCHCODRAFT_81546]
   KEGG R01049

56. D-Ribose 1,5-phosphomutase, EC 5.4.2.2, 5.4.2.7
   alpha-D-ribose 1-phosphate(2-) <-> D-ribose 5-phosphate  (intracellular)
   Genes: SCHCODRAFT_01186967 [SCHCODRAFT_65648] or SCHCODRAFT_076183 [SCHCODRAFT_76183]
   KEGG R01057

57. ADP-ribose ribophosphohydrolase, EC 3.6.1.-, 3.6.1.13, 3.6.1.21, 3.6.1.53
   H2O + ADP-D-ribose <-> 2 H(+) + AMP + D-ribose 5-phosphate  (intracellular)
   Genes: SCHCODRAFT_02606855 [SCHCODRAFT_81279]
   KEGG R01054

58. 1-(5-Phosphoribosyl)-5-amino-4-carboxyimidazole:L-aspartate ligase (ADP-forming), EC 6.3.2.6
   H(+) + (2S)-2-[5-amino-1-(5-O-phosphonato-beta-D-ribosyl)imidazole-4-carboxamido]succinate + ADP + phosphate <-> ATP + L-aspartate(1-) + 5-amino-1-(5-phosphonato-D-ribosyl)imidazole-4-carboxylate  (intracellular)
   Genes: SCHCODRAFT_02618819 [SCHCODRAFT_234216]
   KEGG R04591

59. ATP:ADP phosphatransferase, EC 2.4.2.12, 2.7.4.6, 3.6.4.10
   ATP + ADP <-> ATP + ADP  (intracellular)
   Genes: SCHCODRAFT_02606654 [SCHCODRAFT_74436] or SCHCODRAFT_02612068 [SCHCODRAFT_73013]
   KEGG R00124

60. ATP:AMP phosphotransferase, EC 2.7.4.3
   AMP + ATP <-> 2 ADP  (intracellular)
   Genes: SCHCODRAFT_02604428 [SCHCODRAFT_84658]
   KEGG R00127

61. ATP:adenosine 5'-phosphotransferase, EC 2.7.1.20, 2.7.1.74
   H(+) + AMP + ADP <-> adenosine + ATP  (intracellular)
   Genes: SCHCODRAFT_02613652 [SCHCODRAFT_72605]
   KEGG R00185

62. Adenosine:phosphate alpha-D-ribosyltransferase, EC 2.4.2.1, 2.4.2.28
   adenosine + phosphate <-> adenine + alpha-D-ribose 1-phosphate(2-)  (intracellular)
   Genes: SCHCODRAFT_02540180 [SCHCODRAFT_43498]
   KEGG R01561

63. Deoxyadenosine:orthophosphate ribosyltransferase, EC 2.4.2.1, 2.4.2.4
   adenine + 2-deoxy-alpha-D-ribose 1-phosphate(2-) <-> 2'-deoxyadenosine + phosphate  (intracellular)
   Genes: SCHCODRAFT_02540180 [SCHCODRAFT_43498]
   KEGG R02557

64. Adenosine ribohydrolase, EC 3.2.2.1, 3.2.2.7, 3.2.2.8
   H2O + adenosine <-> adenine + beta-D-ribose  (intracellular)
   Genes: SCHCODRAFT_02540180 [SCHCODRAFT_43498]
   KEGG R01245

65. guanosine:phosphate alpha-D-ribosyltransferase, EC 2.4.2.1, 2.4.2.15
   guanine + alpha-D-ribose 1-phosphate(2-) <-> guanosine + phosphate  (intracellular)
   Genes: SCHCODRAFT_02540180 [SCHCODRAFT_43498]
   KEGG R02147

66. Adenosine 5'-monophosphate phosphohydrolase, EC 3.1.3.1, 3.1.3.2, 3.1.3.31, 3.1.3.5, 3.1.3.6, 3.6.1.11, 3.6.1.5, 3.6.1.9
   adenosine + phosphate <-> AMP + H2O  (intracellular)
   Genes: SCHCODRAFT_02613652 [SCHCODRAFT_72605]
   KEGG R00183

67. ATP:IDP phosphotransferase, EC 2.7.4.6
   H(+) + ATP + IDP <-> ITP(3-) + ADP  (intracellular)
   Genes: SCHCODRAFT_02606654 [SCHCODRAFT_74436]
   KEGG R00722

68. Deoxyguanosine:orthophosphate ribosyltransferase, EC 2.4.2.1, 2.4.2.4
   guanine + 2-deoxy-alpha-D-ribose 1-phosphate(2-) <-> 2'-deoxyguanosine + phosphate  (intracellular)
   Genes: SCHCODRAFT_02540180 [SCHCODRAFT_43498]
   KEGG R01969

69. Allantoin amidohydrolase, EC 3.5.2.5
   H2O + Allantoin <-> H(+) + allantoate  (intracellular)
   Genes: SCHCODRAFT_02634484 [SCHCODRAFT_58531]
   KEGG R02424, R02425

70. Allantoate amidinohydrolase, EC 3.5.3.4
   H2O + allantoate <-> urea + (-)-ureidoglycolate  (intracellular)
   Genes: SCHCODRAFT_01356668 [SCHCODRAFT_57572]
   KEGG R02422

71. 5-hydroxyisourate amidohydrolase, EC 3.5.2.17
   H(+) + 5-hydroxy-2-oxo-4-ureido-2,5-dihydro-1H-imidazole-5-carboxylate <-> 5-hydroxyisouric acid + H2O  (intracellular)
   Genes: SCHCODRAFT_02565685 [SCHCODRAFT_13594]
   KEGG R06601

72. guanosine 3'-diphosphate 5'-triphosphate 5'-phosphohydrolase, EC 3.6.1.11, 3.6.1.40
   2 H(+) + guanosine 3',5'-bis(diphosphate) + phosphate <-> H(+) + guanosine 3'-diphosphate 5'-triphosphate + H2O  (intracellular)
   Genes: SCHCODRAFT_02668731 [SCHCODRAFT_56378]
   KEGG R03409

73. ATP:dIDP phosphotransferase, EC 2.7.4.6
   dIDP + ATP <-> dITP + ADP  (intracellular)
   Genes: SCHCODRAFT_02606654 [SCHCODRAFT_74436]
   KEGG R03530

74. ADP:ATP adenylyltransferase, EC 2.7.7.53
   H(+) + ATP + ADP <-> P(1),P(4)-bis(5'-adenosyl) tetraphosphate(4-) + phosphate  (intracellular)
   Genes: SCHCODRAFT_02632216 [SCHCODRAFT_68939]
   KEGG R00126

75. P1,P3-bis(5'-adenosyl)-triphosphate adenylohydrolase, EC 3.6.1.29
   H2O + P(1),P(3)-bis(5'-adenosyl) triphosphate(4-) <-> 2 H(+) + AMP + ADP  (intracellular)
   Genes: SCHCODRAFT_02499411 [SCHCODRAFT_230453]
   KEGG R00187

Genes: SCHCODRAFT_02612068, SCHCODRAFT_02606654, SCHCODRAFT_02611581, SCHCODRAFT_02674141, SCHCODRAFT_01186967, SCHCODRAFT_076183, SCHCODRAFT_02580814, SCHCODRAFT_02616627, SCHCODRAFT_01174574, SCHCODRAFT_02682546, SCHCODRAFT_02610442, SCHCODRAFT_02493363, SCHCODRAFT_02665579, SCHCODRAFT_02607767, SCHCODRAFT_02752257, SCHCODRAFT_02618819, SCHCODRAFT_02496475, SCHCODRAFT_02607053, SCHCODRAFT_02510338, SCHCODRAFT_02610358, SCHCODRAFT_02639030, SCHCODRAFT_02623118, SCHCODRAFT_014169, SCHCODRAFT_016308, SCHCODRAFT_02681137, SCHCODRAFT_02609885, SCHCODRAFT_02620320, SCHCODRAFT_02055254, SCHCODRAFT_02483929, SCHCODRAFT_02691301, SCHCODRAFT_02575395, SCHCODRAFT_02667187, SCHCODRAFT_02608999, SCHCODRAFT_02496082, SCHCODRAFT_02699242, SCHCODRAFT_02627153, SCHCODRAFT_01107091, SCHCODRAFT_02609938, SCHCODRAFT_02645875, SCHCODRAFT_073589, SCHCODRAFT_02622382, SCHCODRAFT_02609130, SCHCODRAFT_02637967, SCHCODRAFT_02638635, SCHCODRAFT_02623624, SCHCODRAFT_02695026, SCHCODRAFT_02614728, SCHCODRAFT_02619854, SCHCODRAFT_02569047, SCHCODRAFT_02619041, SCHCODRAFT_02500804, SCHCODRAFT_02495802, SCHCODRAFT_02572448, SCHCODRAFT_02695343, SCHCODRAFT_02535361, SCHCODRAFT_02695242, SCHCODRAFT_02503565, SCHCODRAFT_02744535, SCHCODRAFT_02604428, SCHCODRAFT_02608728, SCHCODRAFT_02616532, SCHCODRAFT_02613652, SCHCODRAFT_02575803, SCHCODRAFT_02686132, SCHCODRAFT_02540180, SCHCODRAFT_02638776, SCHCODRAFT_02625318, SCHCODRAFT_02617853, SCHCODRAFT_02661193, SCHCODRAFT_01356668, SCHCODRAFT_02634484, SCHCODRAFT_02633738, SCHCODRAFT_02632216, SCHCODRAFT_02565685, SCHCODRAFT_02668731, SCHCODRAFT_02632420, SCHCODRAFT_02632832, SCHCODRAFT_02723410, SCHCODRAFT_02669086, SCHCODRAFT_02633208, SCHCODRAFT_02537871, SCHCODRAFT_02606855, SCHCODRAFT_02499411